One subsystem of EMBL GEMs Scytonema hofmannii PCC 7110, a genome-scale metabolic model of Scytonema hofmannii PCC 7110: 5 reactions and 8 genes.
The model file names no subsystems; reactions are grouped by the subsystem or pathway that their identifiers have in BiGG, VMH, KEGG or MetaCyc, so a group may be only a fragment of its pathway.

1. Malate dehydrogenase, EC 1.1.1.37
   L-Malate + Nicotinamide adenine dinucleotide <-> H+ + Nicotinamide adenine dinucleotide - reduced + Oxaloacetate  (cytosol)
   Genes: WP_017745908.1 or WP_017748679.1 or WP_026134937.1

2. Citrate synthase, EC 2.3.3.3
   Acetyl-CoA + H2O + Oxaloacetate -> Citrate + Coenzyme A + H+  (cytosol)
   Genes: WP_017745855.1

3. Aconitase, EC 4.2.1.3
   Citrate <-> Isocitrate  (cytosol)
   Genes: WP_017749382.1

4. Isocitrate dehydrogenase (NADP), EC 1.1.1.42
   Isocitrate + Nicotinamide adenine dinucleotide phosphate <-> 2-Oxoglutarate + CO2 + Nicotinamide adenine dinucleotide phosphate - reduced  (cytosol)
   Genes: WP_066612794.1

5. Succinyl-CoA synthetase (ADP-forming), EC 6.2.1.5
   ATP + Coenzyme A + Succinate <-> ADP + Phosphate + Succinyl-CoA  (cytosol)
   Genes: WP_017743576.1 and WP_017743577.1

Subsystem: Citric Acid Cycle